A KEGG organism pathway
Organism: Mesomycoplasma dispar (Prokaryotes > Bacteria > Mycoplasmatota > Mesomycoplasma)
Projected from a reference pathway through KEGG orthologs, so not all of it need apply to this organism.

[Genes]
* MDIS_00770: preprotein translocase subunit SecD [K12257]
* MDIS_03950: preprotein translocase subunit SecE [K03073]
* MDIS_00140: preprotein translocase subunit SecG [K03075]
* MDIS_01635: preprotein translocase subunit SecY [K03076]
* MDIS_04115: preprotein translocase subunit YidC [K03217]
* secA (MDIS_02290): preprotein translocase subunit SecA [K03070; EC 7.4.2.8]
* MDIS_00040: cell division protein FtsY [K03110]
* MDIS_00255: signal recognition particle [K03106; EC 3.6.5.4]

Name of this pathway: Bacterial secretion system - Mesomycoplasma dispar
KEGG pathway mds03070
Class: Environmental Information Processing > Membrane transport
